Tetrahydrofolate biosynthesis in Pandoraea thiooxydans

Class: Cofactor biosynthesis. Proteins placed by automatic annotation (unreviewed entries).

Sub-pathway: 7,8-dihydrofolate from 2-amino-4-hydroxy-6-hydroxymethyl-7,8-dihydropteridine diphosphate and 4-aminobenzoate
Step 2 of 2: tetrahydrofolate synthase (EC 6.3.2.17); dihydrofolate synthase (EC 6.3.2.12). Genes: ABW99_10090 (A0A0G3EN67)
  (6S)-5,6,7,8-tetrahydrofolyl-(gamma-L-Glu)(n) + L-glutamate + ATP = (6S)-5,6,7,8-tetrahydrofolyl-(gamma-L-Glu)(n+1) + ADP + phosphate + H(+) [RHEA:10580]
  7,8-dihydropteroate + L-glutamate + ATP = 7,8-dihydrofolate + ADP + phosphate + H(+) [RHEA:23584]
  (6R)-5,10-methylenetetrahydrofolyl-(gamma-L-Glu)(n) + L-glutamate + ATP = (6R)-5,10-methylenetetrahydrofolyl-(gamma-L-Glu)(n+1) + ADP + phosphate + H(+) [RHEA:51912]
  10-formyltetrahydrofolyl-(gamma-L-Glu)(n) + L-glutamate + ATP = 10-formyltetrahydrofolyl-(gamma-L-Glu)(n+1) + ADP + phosphate + H(+) [RHEA:51904]

Sub-pathway: 5,6,7,8-tetrahydrofolate from 7,8-dihydrofolate
Step 1 of 1: dihydrofolate reductase (EC 1.5.1.3). Genes: ABW99_10825 (A0A0G3ERH8)
  (6S)-5,6,7,8-tetrahydrofolate + NADP(+) = 7,8-dihydrofolate + NADPH + H(+) [RHEA:15009]

Not placed at a step:
Other members. Genes: ABW99_19435 (A0A0G3EZA7)
